EMBL GEMs Rathayibacter toxicus WAC3373: Tyrosine, Tryptophan, and Phenylalanine Metabolism
Organism: Rathayibacter toxicus WAC3373
19 reactions and 20 genes.
The model file names no subsystems; reactions are grouped by the subsystem or pathway that their identifiers have in BiGG, VMH, KEGG or MetaCyc, so a group may be only a fragment of its pathway.

1. 3-deoxy-D-arabino-heptulosonate 7-phosphate synthetase, EC 2.5.1.54
   D-Erythrose 4-phosphate + H2O + Phosphoenolpyruvate -> 2-Dehydro-3-deoxy-D-arabino-heptonate 7-phosphate + Phosphate  (cytosol)
   Genes: AYW78_RS06770 [WP_027691975_1]

2. 3-dehydroquinate synthase, EC 4.2.3.4
   2-Dehydro-3-deoxy-D-arabino-heptonate 7-phosphate -> 3-Dehydroquinate + Phosphate  (cytosol)
   Genes: aroB [WP_027691487_1] or WP_081656728.1

3. 3-dehydroquinate dehydratase, irreversible, EC 4.2.1.10
   3-Dehydroquinate -> 3-Dehydroshikimate + H2O  (cytosol)
   Genes: aroQ [WP_027691784_1]

4. Shikimate dehydrogenase, EC 1.1.1.282
   3-Dehydroshikimate + H+ + NADPH <-> NADP+ + Shikimate  (cytosol)
   Genes: WP_042734134.1

5. Shikimate kinase, EC 2.7.1.71
   ATP + Shikimate -> ADP + H+ + Shikimate 5-phosphate  (cytosol)
   Genes: WP_081656728.1

6. 3-phosphoshikimate 1-carboxyvinyltransferase, EC 2.5.1.19
   Phosphoenolpyruvate + Shikimate 5-phosphate <-> 5-O-(1-Carboxyvinyl)-3-phosphoshikimate + Phosphate  (cytosol)
   Genes: aroA [WP_027691703_1] or AYW78_RS07055 [WP_042733987_1]

7. Chorismate synthase, EC 4.2.3.5
   5-O-(1-Carboxyvinyl)-3-phosphoshikimate -> Chorismate + Phosphate  (cytosol)
   Genes: aroC [WP_027691488_1]

8. Anthranilate synthase, EC 4.1.3.27
   Chorismate + L-Glutamine -> Anthranilate + L-Glutamate + H+ + Pyruvate  (cytosol)
   Genes: AYW78_RS07930 [WP_042733928_1] or AYW78_RS04180 [WP_051210128_1]

9. Anthranilate phosphoribosyltransferase, EC 2.4.2.18
   Anthranilate + 5-Phospho-alpha-D-ribose 1-diphosphate -> Diphosphate + N-(5-Phospho-D-ribosyl)anthranilate  (cytosol)
   Genes: trpD [WP_042734013_1]

10. Phosphoribosylanthranilate isomerase (irreversible), EC 5.3.1.24
   N-(5-Phospho-D-ribosyl)anthranilate -> 1-(2-Carboxyphenylamino)-1-deoxy-D-ribulose 5-phosphate  (cytosol)
   Genes: priA [WP_027692128_1]

11. Indole-3-glycerol-phosphate synthase, EC 4.1.1.48
   1-(2-Carboxyphenylamino)-1-deoxy-D-ribulose 5-phosphate + H+ -> C'-(3-Indolyl)-glycerol 3-phosphate + CO2 + H2O  (cytosol)
   Genes: trpC [WP_027691464_1]

12. Tryptophan synthase (indoleglycerol phosphate), EC 4.2.1.20
   C'-(3-Indolyl)-glycerol 3-phosphate + L-Serine -> Glyceraldehyde 3-phosphate + H2O + L-Tryptophan  (cytosol)
   Genes: trpA [WP_027691462_1] and trpB [WP_042734607_1]

13. Tryptophan synthase (indoleglycerol phosphate), EC 4.2.1.20
   C'-(3-Indolyl)-glycerol 3-phosphate -> Glyceraldehyde 3-phosphate + Indole  (cytosol)
   Genes: trpA [WP_027691462_1] and trpB [WP_042734607_1]

14. Tryptophan synthase (indole), EC 4.2.1.20
   Indole + L-Serine -> H2O + L-Tryptophan  (cytosol)
   Genes: trpA [WP_027691462_1] and trpB [WP_042734607_1]

15. Phenylalanine transaminase, EC 2.6.1.9
   2-Oxoglutarate + L-Phenylalanine <-> L-Glutamate + Phenylpyruvate  (cytosol)
   Genes: AYW78_RS01815 [WP_027691877_1] or AYW78_RS10895 [WP_082038120_1]

16. Tyrosine transaminase, EC 2.6.1.1, 2.6.1.5, 2.6.1.57
   2-Oxoglutarate + L-Tyrosine <-> 3-(4-Hydroxyphenyl)pyruvate + L-Glutamate  (cytosol)
   Genes: AYW78_RS01815 [WP_027691877_1]

17. Chorismate mutase, EC 5.4.99.5
   Chorismate -> Prephenate  (cytosol)
   Genes: AYW78_RS00690 [WP_027692275_1] or WP_082038126.1

18. Prephenate dehydrogenase, EC 1.3.1.12
   NAD+ + Prephenate -> 3-(4-Hydroxyphenyl)pyruvate + CO2 + NADH  (cytosol)
   Genes: AYW78_RS00690 [WP_027692275_1] or AYW78_RS07055 [WP_042733987_1]

19. Prephenate dehydratase, EC 4.2.1.91
   H+ + Prephenate -> CO2 + H2O + Phenylpyruvate  (cytosol)
   Genes: WP_082038136.1

Genes: trpD, AYW78_RS07930, AYW78_RS04180, AYW78_RS00690, WP_082038126.1, aroC, AYW78_RS06770, aroB, WP_081656728.1, aroQ, trpC, AYW78_RS01815, AYW78_RS10895, AYW78_RS07055, WP_082038136.1, priA, aroA, WP_042734134.1, trpA, trpB